Reactions with no subsystem in Lentilactobacillus parakefiri (part 1 of 2)
Subsystem of Lactobacillus parakefiri strain OG2 (Tjmoutinho/Lactobacillus), a genome-scale metabolic model of Lentilactobacillus parakefiri. It holds 295 reactions and 268 genes.

- H2O + N-Acyl-L-aspartate ⇌ L-Aspartate + Carboxylic acid in the cytosol. N-Acyl-L-aspartate amidohydrolase (EC 3.5.1.15), encoded by 152332_._4_._peg_._1715.
- H2O + gly-asp-L ⇌ Glycine + L-Aspartate in the cytosol. aminopeptidase (EC 3.4.13.18), encoded by 152332_._4_._peg_._2799.
- H2O + Gly-Phe ⇌ Glycine + L-Phenylalanine in the cytosol. Gly-Phe aminopeptidase (EC 3.4.11.2), encoded by 152332_._4_._peg_._2799.
- H2O + L-alanylglycine ⇌ Glycine + L-Alanine in the cytosol. aminopeptidase (EC 3.4.13.18), encoded by 152332_._4_._peg_._2799.
- H2O + Gly-Tyr ⇌ Glycine + L-Tyrosine in the cytosol. Gly-Try aminopeptidase (EC 3.4.11.2), encoded by 152332_._4_._peg_._2799.
- H2O + Gly-Gln ⇌ Glycine + L-Glutamine in the cytosol. aminopeptidase (EC 3.4.13.18), encoded by 152332_._4_._peg_._2799.
- H2O + Gly-Cys ⇌ Glycine + L-Cysteine in the cytosol. Gly-Cys aminopeptidase (EC 3.4.11.2), encoded by 152332_._4_._peg_._2799.
- H2O + gly-glu-L ⇌ L-Glutamate + Glycine in the cytosol. methionyl aminopeptidase, encoded by 152332_._4_._peg_._2799.
- ATP + L-Glutamate + 10-Formyltetrahydrofolate → ADP + Phosphate + H+ + 10-Formyl-THF-L-glutamate in the cytosol. 10-Formyltetrahydrofolate:L-glutamate ligase (ADP-forming) (EC 6.3.2.12, 6.3.2.17), encoded by (152332_._4_._peg_._1619 or 152332_._4_._peg_._2007) and (152332_._4_._peg_._1619 or 152332_._4_._peg_._2007).
- H2O + ala-L-glu-L ⇌ L-Glutamate + L-Alanine in the cytosol. methionyl aminopeptidase, encoded by 152332_._4_._peg_._2799.
- 2-Oxoglutarate + 4-Hydroxy-L-glutamate ⇌ L-Glutamate + 4-Hydroxy-2-oxoglutarate in the cytosol. 4-Hydroxy-L-glutamate:2-oxoglutarate aminotransferase (EC 2.6.1.23), encoded by 152332_._4_._peg_._1153 or 152332_._4_._peg_._2400 or 152332_._4_._peg_._2560 or 152332_._4_._peg_._2624 or 152332_._4_._peg_._3007.
- ATP + L-Glutamate + H+ ⇌ ADP + L-Glutamyl 1-phosphate in the cytosol. ATP:L-glutamate 1-phosphotransferase (EC 2.7.2.13), encoded by 152332_._4_._peg_._595.
- 41.2914 ATP + 0.00793966 NAD + 0.00793966 NADP + 0.00793966 CoA + 0.00793966 FAD + 0.00793966 Pyridoxal phosphate + 0.00793966 S-Adenosyl-L-methionine + 0.261005 L-Glutamate + 0.00793966 Heme + 0.00793966 Mn2+ + 0.409331 Glycine + 0.00793966 Zn2+ + 0.267561 L-Alanine + 0.0424026 GTP + 0.323695 L-Lysine + 0.148326 L-Aspartate + 0.00793966 GSH + 0.00793966 Sulfate + 0.193398 L-Arginine + 0.0261242 CTP + 0.261005 L-Glutamine + 0.216753 L-Serine + 0.00793966 TPP + 0.00793966 Cu2+ + 0.113498 L-Methionine + 0.0282247 UTP + 0.00793966 Ca2+ + 0.0544956 L-Tryptophan + 0.176189 L-Phenylalanine + 41.257 H+ + 0.11104 L-Tyrosine + 0.056954 L-Cysteine + 0.00793966 Tetrahydrofolate + 0.00793966 Cl- + 0.34746 L-Leucine + 0.0152302 dATP + 0.00793966 Putrescine + 0.0819482 L-Histidine + 0.161028 L-Proline + 0.148326 L-Asparagine + 0.00793966 Co2+ + 0.307716 L-Valine + 0.186842 L-Threonine + 0.00793966 Calomide + 0.00793966 10-Formyltetrahydrofolate + 0.00793966 K+ + 0.00793966 Riboflavin + 0.011645 dGTP + 0.00793966 Mg + 0.00793966 Spermidine + 0.270429 L-Isoleucine + 0.00793966 5-Methyltetrahydrofolate + 0.011645 dCTP + 0.0152302 TTP + 0.00793966 Siroheme + 0.00180606 Bactoprenyl diphosphate + 0.00793966 Fe2+ + 0.00793966 fe3 + 0.00180606 tcam + 0.00793966 ACP + 0.00793966 2-Demethylmenaquinone 8 + 0.00793966 Menaquinone 8 + 0.00858713 phosphatidylethanolamine dioctadecanoyl + 0.00858713 Phosphatidylglycerol dioctadecanoyl + 0.00793966 Ubiquinone-8 + 0.00180606 Peptidoglycan polymer (n subunits) + 0.00180606 glycerol teichoic acid (n=45), linked, unsubstituted + 0.00180606 glycerol teichoic acid (n=45), linked, D-ala substituted + 0.00180606 glycerol teichoic acid (n=45), linked, glucose substituted + 0.00858713 Diisoheptadecanoylphosphatidylethanolamine + 0.00858713 Dianteisoheptadecanoylphosphatidylethanolamine + 0.00858713 Diisoheptadecanoylphosphatidylglycerol + 0.00858713 Dianteisoheptadecanoylphosphatidylglycerol + 0.00180606 Stearoyllipoteichoic acid (n=24), linked, unsubstituted + 0.00180606 Isoheptadecanoyllipoteichoic acid (n=24), linked, unsubstituted + 0.00180606 Anteisoheptadecanoyllipoteichoic acid (n=24), linked, unsubstituted + 0.00180606 Stearoyllipoteichoic acid (n=24), linked, glucose substituted + 0.00180606 Isoheptadecanoyllipoteichoic acid (n=24), linked, glucose substituted + 0.00180606 Anteisoheptadecanoyllipoteichoic acid (n=24), linked, glucose substituted + 0.00180606 Stearoyllipoteichoic acid (n=24), linked, N-acetyl-D-glucosamine + 0.00180606 Isoheptadecanoyllipoteichoic acid (n=24), linked, N-acetyl-D-glucosamine + 0.00180606 Anteisoheptadecanoyllipoteichoic acid (n=24), linked, N-acetyl-D-glucosamine + 0.00180606 Stearoyllipoteichoic acid (n=24), linked, D-alanine substituted + 0.00180606 Isoheptadecanoyllipoteichoic acid (n=24), linked, D-alanine substituted + 0.00180606 Anteisoheptadecanoyllipoteichoic acid (n=24), linked, D-alanine substituted + 0.00858713 Stearoylcardiolipin (B. subtilis) + 0.00858713 Isoheptadecanoylcardiolipin (B. subtilis) + 0.00858713 Anteisoheptadecanoylcardiolipin (B. subtilis) + Protein biosynthesis + DNA replication + RNA transcription → 45.354 H2O + 41.257 ADP + 41.2491 Phosphate + 0.184897 PPi + 0.00793966 Dimethylbenzimidazole + 0.00793966 Cobinamide + Biomass + 0.00793966 apo-ACP + 0.00722423 Peptidoglycan polymer (n-1 subunits) in the cytosol. GramPositiveBiomass auto biomass, no gene assigned.
- Prenol-45n teichoic acid-glucose substituted + Peptidoglycan polymer (n-1 subunits) ⇌ H+ + Undecaprenylphosphate + glycerol teichoic acid (n=45), linked, glucose substituted in the cytosol. Teichoic acid (glucose substituted) export (EC 3.6.3.40), encoded by 152332_._4_._peg_._2066 and 152332_._4_._peg_._6.
- Prenol-45n teichoic acid + Peptidoglycan polymer (n-1 subunits) ⇌ H+ + Undecaprenylphosphate + glycerol teichoic acid (n=45), linked, unsubstituted in the cytosol. Teichoic acid (unsubstituted) export (EC 3.6.3.40), encoded by 152332_._4_._peg_._2066 and 152332_._4_._peg_._6.
- Prenol-45n teichoic acid-alanine substituted + Peptidoglycan polymer (n-1 subunits) ⇌ H+ + Undecaprenylphosphate + glycerol teichoic acid (n=45), linked, D-ala substituted in the cytosol. Teichoic acid (D-alanine substituted) export (EC 3.6.3.40), encoded by 152332_._4_._peg_._2066 and 152332_._4_._peg_._6.
- Undecaprenyl-diphospho-N-acetylmuramoyl--N-acetylglucosamine-L-ala-D-glu-meso-2-6-diaminopimeloyl-D-ala-D-ala + Peptidoglycan polymer (n-1 subunits) ⇌ Bactoprenyl diphosphate + Peptidoglycan polymer (n subunits) in the cytosol. Peptidoglycan subunit synthesis, encoded by 152332_._4_._peg_._1085 or 152332_._4_._peg_._1368 or 152332_._4_._peg_._3010.
- H2O + ala-L-Thr-L ⇌ L-Alanine + L-Threonine in the cytosol. methionyl aminopeptidase, encoded by 152332_._4_._peg_._2799.
- H2O + Ala-Gln ⇌ L-Alanine + L-Glutamine in the cytosol. aminopeptidase (EC 3.4.13.18), encoded by 152332_._4_._peg_._2799.
- H2O + ala-L-asp-L ⇌ L-Alanine + L-Aspartate in the cytosol. aminopeptidase (EC 3.4.13.18), encoded by 152332_._4_._peg_._2799.
- H2O + Ala-His ⇌ L-Alanine + L-Histidine in the cytosol. aminopeptidase (EC 3.4.13.18), encoded by 152332_._4_._peg_._2799.
- H2O + H+ + met-L-ala-L ⇌ L-Alanine + L-Methionine in the cytosol. methionyl aminopeptidase, encoded by 152332_._4_._peg_._2799.
- H2O + Gly-Met ⇌ Glycine + L-Methionine in the cytosol. aminopeptidase (EC 3.4.13.18), encoded by 152332_._4_._peg_._2799.
- H2O + Gly-Leu ⇌ Glycine + L-Leucine in the cytosol. Gly-Leu aminopeptidase (EC 3.4.11.2), encoded by 152332_._4_._peg_._2799.
- H2O + Glycodeoxycholate ⇌ Glycine + Deoxycholate in the cytosol. Glycodeoxycholate amidohydrolase (EC 3.5.1.24), encoded by 152332_._4_._peg_._2038 or 152332_._4_._peg_._2910.
- H2O + gly-asn-L ⇌ Glycine + L-Asparagine in the cytosol. methionyl aminopeptidase, encoded by 152332_._4_._peg_._2799.
- H2O + Taurodeoxycholate ⇌ Taurine + Deoxycholate in the cytosol. Taurodeoxycholate amidohydrolase (EC 3.5.1.24), encoded by 152332_._4_._peg_._2038 or 152332_._4_._peg_._2910.
- H2O + 2 NAD + L-Histidinol ⇌ 2 NADH + 3 H+ + L-Histidine in the cytosol. L-Histidinol:NAD+ oxidoreductase (EC 1.1.1.23), encoded by 152332_._4_._peg_._1139 or 152332_._4_._peg_._1723.
- ATP + L-Tyrosine + L-Cysteine + 1-deoxy-D-xylulose5-phosphate → H2O + CO2 + PPi + AMP + L-Alanine + 2 H+ + 4-Methyl-5--2-phosphoethyl-thiazole + 4-Hydroxy-benzylalcohol in the cytosol. thiazole phosphate synthesis, encoded by 152332_._4_._peg_._2848.
- Succinate + H+ + Cystathionine ⇌ L-Cysteine + O-Succinyl-L-homoserine in the cytosol. O-Succinyl-L-homoserine succinate-lyase (adding cysteine) (EC 2.5.1.48), encoded by 152332_._4_._peg_._1130 or 152332_._4_._peg_._1131.
- 2 H2O + MGDG ⇌ 2 Carboxylic acid + 2 H+ + Galactosylglycerol in the cytosol. 1,2-Diacyl-3-beta-D-galactosyl-sn-glycerol acylhydrolase (EC 3.1.1.26), encoded by 152332_._4_._peg_._1231 or 152332_._4_._peg_._1377.
- H2O + O-Acylcarnitine ⇌ Carboxylic acid + H+ + Carnitine in the cytosol. O-Acylcarnitine acylhydrolase (EC 3.1.1.28), encoded by 152332_._4_._peg_._310.
- H2O + Amide ⇌ NH3 + Carboxylic acid in the cytosol. rxn07056 (EC 3.5.1.1, 3.5.1.12, 3.5.1.19), encoded by 152332_._4_._peg_._772.
- 24 CDPglycerol + Diglucosyl-1,2 diisohexadecanoylglycerol ⇌ 24 CMP + 24 H+ + Isohexadecanoyllipoteichoic acid (n=24), linked, unsubstituted in the cytosol. isohexadecanoyl-lipoteichoic acid synthesis (n=24), linked, unsubstituted (EC 2.7.8.12), encoded by 152332_._4_._peg_._2065.
- 24 ATP + 24 D-Alanine + Isohexadecanoyllipoteichoic acid (n=24), linked, unsubstituted → 24 PPi + 24 AMP + 48 H+ + Isohexadecanoyllipoteichoic acid (n=24), linked, D-alanine substituted in the cytosol. isohexadecanoyl-lipoteichoic acid synthesis (n=24), unlinked, D-alanine substituted, encoded by 152332_._4_._peg_._2117.
- Citrate ⇌ Isocitrate in the cytosol. citrate hydroxymutase (EC 4.2.1.3), encoded by 152332_._4_._peg_._2209.
- NAD + (S,S)-2,3-Butanediol ⇌ NADH + H+ + (S)-Acetoin in the cytosol. (S,S)-Butane-2,3-diol:NAD+ oxidoreductase, encoded by 152332_._4_._peg_._2737.
- CoA + Myristoyl-ACP ⇌ Myristoyl-CoA + ACP in the cytosol. [Acyl-carrier-protein] acetyltransferase, encoded by 152332_._4_._peg_._1744.
- CoA + H+ + Octodecanoyl-ACP ⇌ strcoa + ACP in the cytosol. stearyl-ACP:[acyl-carrier-protein] transferase (EC 2.3.1.3), encoded by 152332_._4_._peg_._1744.
- CoA + 2 H+ + 13-methyl-tetra-decanoyl-ACP ⇌ fa3coa + ACP in the cytosol. 13-methyl-tetra-decanoyl-ACP:[acyl-carrier-protein] transferase (EC 2.3.1.0), encoded by 152332_._4_._peg_._1744.
- 2-Methylbutyryl-CoA + ACP ⇌ CoA + H+ + 2-methylbutyryl-ACP in the cytosol. 2-methylbutanoyl-CoA:[acyl-carrier-protein] transferase (EC 2.3.1.0), encoded by 152332_._4_._peg_._1744.
- Malonyl-acyl-carrierprotein- + 2-methylbutyryl-ACP → CO2 + ACP + 4-methyl-3-oxo-hexanoyl-ACP in the cytosol. 4-methyl-3-oxo-hexanoyl-ACP:malonyl-[acyl-carrier-protein] C-acyltransferase (decarboxylating) (EC 2.3.1.0), encoded by (152332_._4_._peg_._1742 or 152332_._4_._peg_._742) and 152332_._4_._peg_._1746.
- Isobutyryl-CoA + ACP ⇌ CoA + H+ + isobutyryl-ACP in the cytosol. 2-methylpropionyl-CoA:[acyl-carrier-protein] transferase (EC 2.3.1.0), encoded by 152332_._4_._peg_._1744.
- Malonyl-acyl-carrierprotein- + isobutyryl-ACP → CO2 + ACP + 4-methyl-3-oxo-pentanoyl-ACP in the cytosol. 2-methylpropionyl-ACP:malonyl-[acyl-carrier-protein] C-acyltransferase (decarboxylating) (EC 2.3.1.0), encoded by (152332_._4_._peg_._1742 or 152332_._4_._peg_._742) and 152332_._4_._peg_._1746.
- CoA + 2 H+ + 14-methyl-hexa-decanoyl-ACP ⇌ fa12coa + ACP in the cytosol. 14-methyl-hexa-decanoyl-ACP:[acyl-carrier-protein] transferase (EC 2.3.1.0), encoded by 152332_._4_._peg_._1744.
- fa12coa + 1-anteisoheptadecanoyl-sn-glycerol 3-phosphate → CoA + H+ + 1,2-dianteisoheptadecanoyl-sn-glycerol 3-phosphate in the cytosol. anteisoheptadecanoyl-1-acylglycerol-3-phosphate O-acyltransferase (EC 2.3.1.51), no gene assigned.
- ATP + 1,2-Dianteisoheptadecanoyl-sn-glycerol ⇌ ADP + 1,2-dianteisoheptadecanoyl-sn-glycerol 3-phosphate in the cytosol. anteisoheptadecanoyl-Diacylglycerol kinase (EC 2.7.1.107), encoded by 152332_._4_._peg_._2058.
- CTP + 1,2-dianteisoheptadecanoyl-sn-glycerol 3-phosphate ⇌ PPi + H+ + CDP-1,2-dianteisoheptadecanoylglycerol in the cytosol. anteisoheptadecanoyl-phosphatidate cytidylyltransferase (EC 2.7.7.41), encoded by 152332_._4_._peg_._900.
- Glycerol-3-phosphate + CDP-1,2-dianteisoheptadecanoylglycerol ⇌ CMP + Dianteisoheptadecanoylphosphatidylglycerophosphate in the cytosol. anteisoheptadecanoyl-CDPdiacylglycerol:sn-glycerol-3-phosphate 3-phosphatidyltransferase (EC 2.7.8.5), encoded by 152332_._4_._peg_._384.
- H2O + Dianteisoheptadecanoylphosphatidylglycerophosphate → Phosphate + H+ + Dianteisoheptadecanoylphosphatidylglycerol in the cytosol. anteisoheptadecanoyl-Phosphatidylglycerophosphate phosphohydrolase (EC 3.1.3.27), no gene assigned.
- 2 Dianteisoheptadecanoylphosphatidylglycerol → Glycerol + Anteisoheptadecanoylcardiolipin (B. subtilis) in the cytosol. anteisoheptadecanoyl-cardiolipin synthase, no gene assigned.
- H2O + Glycerophosphoglycerol ⇌ H+ + Glycerol-3-phosphate + Glycerol in the cytosol. Glycerophosphodiester phosphodiesterase (Glycerophosphoglycerol) (EC 3.1.4.46), encoded by 152332_._4_._peg_._1325 or 152332_._4_._peg_._2238 or 152332_._4_._peg_._2263 or 152332_._4_._peg_._2490 or 152332_._4_._peg_._2662 or 152332_._4_._peg_._27.
- Glycerol-3-phosphate + CDP-1,2-diisopentadecanoylglycerol ⇌ CMP + Diisopentadecanoylphosphatidylglycerophosphate in the cytosol. isopentadecanoyl-CDPdiacylglycerol:sn-glycerol-3-phosphate 3-phosphatidyltransferase (EC 2.7.8.5), encoded by 152332_._4_._peg_._384.
- Glycerol-3-phosphate + CDP-1,2-dianteisopentadecanoylglycerol ⇌ CMP + Dianteisopentadecanoylphosphatidylglycerophosphate in the cytosol. anteisopentadecanoyl-CDPdiacylglycerol:sn-glycerol-3-phosphate 3-phosphatidyltransferase (EC 2.7.8.5), encoded by 152332_._4_._peg_._384.
- Glycerol-3-phosphate + CDP-1,2-dihexadecanoylglycerol ⇌ CMP + Phosphatidylglycerophosphate dihexadecanoyl in the cytosol. Phosphatidylglycerol synthase (n-C16:0) (EC 2.7.8.5), encoded by 152332_._4_._peg_._384.
- Glycerol-3-phosphate + CDP-1,2-dioctadec-11-enoylglycerol ⇌ CMP + Phosphatidylglycerophosphate dioctadec-11-enoyl in the cytosol. Phosphatidylglycerol synthase (n-C18:1) (EC 2.7.8.5), encoded by 152332_._4_._peg_._384.
- Glycerol-3-phosphate + CDP-1,2-diisohexadecanoylglycerol ⇌ CMP + Diisohexadecanoylphosphatidylglycerophosphate in the cytosol. isohexadecanoyl-CDPdiacylglycerol:sn-glycerol-3-phosphate 3-phosphatidyltransferase (EC 2.7.8.5), encoded by 152332_._4_._peg_._384.
- Glycerol-3-phosphate + CDP-1,2-dioctadecanoylglycerol ⇌ CMP + Phosphatidylglycerophosphate dioctadecanoyl in the cytosol. Phosphatidylglycerol synthase (n-C18:0) (EC 2.7.8.5), encoded by 152332_._4_._peg_._384.
- Glycerol-3-phosphate + CDP-1,2-ditetradec-7-enoylglycerol ⇌ CMP + Phosphatidylglycerophosphate ditetradec-7-enoyl in the cytosol. Phosphatidylglycerol synthase (n-C14:1) (EC 2.7.8.5), encoded by 152332_._4_._peg_._384.
- Glycerol-3-phosphate + CDP-1,2-ditetradecanoylglycerol ⇌ CMP + Phosphatidylglycerophosphate ditetradecanoyl in the cytosol. Phosphatidylglycerol synthase (n-C14:0) (EC 2.7.8.5), encoded by 152332_._4_._peg_._384.
- Glycerol-3-phosphate + CDP-1,2-diisoheptadecanoylglycerol ⇌ CMP + Diisoheptadecanoylphosphatidylglycerophosphate in the cytosol. isoheptadecanoyl-CDPdiacylglycerol:sn-glycerol-3-phosphate 3-phosphatidyltransferase (EC 2.7.8.5), encoded by 152332_._4_._peg_._384.
- H2O + Diisoheptadecanoylphosphatidylglycerophosphate → Phosphate + H+ + Diisoheptadecanoylphosphatidylglycerol in the cytosol. isoheptadecanoyl-Phosphatidylglycerophosphate phosphohydrolase (EC 3.1.3.27), no gene assigned.
- 2 Diisoheptadecanoylphosphatidylglycerol → Glycerol + Isoheptadecanoylcardiolipin (B. subtilis) in the cytosol. isoheptadecanoyl-cardiolipin synthase, no gene assigned.
- Glycerol-3-phosphate + CDP-1,2-diisotetradecanoylglycerol ⇌ CMP + Diisotetradecanoylphosphatidylglycerophosphate in the cytosol. isotetradecanoyl-CDPdiacylglycerol:sn-glycerol-3-phosphate 3-phosphatidyltransferase (EC 2.7.8.5), encoded by 152332_._4_._peg_._384.
- Glycerol-3-phosphate + CDP-1,2-didodecanoylglycerol ⇌ CMP + Phosphatidylglycerophosphate didodecanoyl in the cytosol. Phosphatidylglycerol synthase (n-C12:0) (EC 2.7.8.5), encoded by 152332_._4_._peg_._384.
- Glycerol-3-phosphate + CDP-1,2-dihexadec-9-enoylglycerol ⇌ CMP + Phosphatidylglycerophosphate dihexadec-9-enoyl in the cytosol. Phosphatidylglycerol synthase (n-C16:1) (EC 2.7.8.5), encoded by 152332_._4_._peg_._384.
- H+ + Glycerol-3-phosphate + ocdca → H2O + 1-octadecanoyl-sn-glycerol 3-phosphate in the cytosol. Lysophospholipase L1 (2-acylglycerophosphotidate, n-C18:0) (periplasm) (EC 3.1.1.5), no gene assigned.
- 2 H+ + ocdca + 1-octadecanoyl-sn-glycerol 3-phosphate → H2O + 1,2-dioctadecanoyl-sn-glycerol 3-phosphate in the cytosol. Phospholipase A2 (phosphatidate, n-C18:0) (periplasm) (EC 3.1.1.4), no gene assigned.
- CTP + 1,2-dioctadecanoyl-sn-glycerol 3-phosphate ⇌ PPi + H+ + CDP-1,2-dioctadecanoylglycerol in the cytosol. CDP-diacylglycerol synthetase (n-C18:0) (EC 2.7.7.41), encoded by 152332_._4_._peg_._900.
- ATP + 1,2-Diacyl-sn-glycerol dioctadecanoyl ⇌ ADP + 1,2-dioctadecanoyl-sn-glycerol 3-phosphate in the cytosol. diacylglycerol kinase (n-C18:0) (EC 2.7.1.107), encoded by 152332_._4_._peg_._2058.
- Glycerol-3-phosphate + fa11coa → CoA + 1-isoheptadecanoyl-sn-glycerol 3-phosphate in the cytosol. isoheptadecanoyl-glycerol-3-phosphate O-acyltransferase (EC 2.3.1.15), no gene assigned.
- fa11coa + 1-isoheptadecanoyl-sn-glycerol 3-phosphate → CoA + H+ + 1,2-diisoheptadecanoyl-sn-glycerol 3-phosphate in the cytosol. isoheptadecanoyl-1-acylglycerol-3-phosphate O-acyltransferase (EC 2.3.1.51), no gene assigned.
- ATP + 1,2-Diisoheptadecanoyl-sn-glycerol ⇌ ADP + 1,2-diisoheptadecanoyl-sn-glycerol 3-phosphate in the cytosol. isoheptadecanoyl-Diacylglycerol kinase (EC 2.7.1.107), encoded by 152332_._4_._peg_._2058.
- CTP + 1,2-diisoheptadecanoyl-sn-glycerol 3-phosphate ⇌ PPi + H+ + CDP-1,2-diisoheptadecanoylglycerol in the cytosol. isoheptadecanoyl-phosphatidate cytidylyltransferase (EC 2.7.7.41), encoded by 152332_._4_._peg_._900.
- L-Serine + CDP-1,2-diisoheptadecanoylglycerol → CMP + 2 H+ + Diisoheptadecanoylphosphatidylserine in the cytosol. isoheptadecanoyl-CDPdiacylglycerol-serine O-phosphatidyltransferase (EC 2.7.8.8), no gene assigned.
- 2 H+ + Diisoheptadecanoylphosphatidylserine → CO2 + Diisoheptadecanoylphosphatidylethanolamine in the cytosol. isoheptadecanoyl-phosphatidylserine decarboxylase (EC 4.1.1.65), no gene assigned.
- Glycerol-3-phosphate + fa12coa → CoA + 1-anteisoheptadecanoyl-sn-glycerol 3-phosphate in the cytosol. anteisoheptadecanoyl-glycerol-3-phosphate O-acyltransferase (EC 2.3.1.15), no gene assigned.
- L-Serine + CDP-1,2-dianteisoheptadecanoylglycerol → CMP + 2 H+ + Dianteisoheptadecanoylphosphatidylserine in the cytosol. anteisoheptadecanoyl-CDPdiacylglycerol-serine O-phosphatidyltransferase (EC 2.7.8.8), no gene assigned.
- 2 H+ + Dianteisoheptadecanoylphosphatidylserine → CO2 + Dianteisoheptadecanoylphosphatidylethanolamine in the cytosol. anteisoheptadecanoyl-phosphatidylserine decarboxylase (EC 4.1.1.65), no gene assigned.
- CoA + 2 H+ + 12-methyl-tetra-decanoyl-ACP ⇌ fa4coa + ACP in the cytosol. 12-methyl-tetra-decanoyl-ACP:[acyl-carrier-protein] transferase (EC 2.3.1.0), encoded by 152332_._4_._peg_._1744.
- CoA + 2 H+ + 12-methyl-tridecanoyl-ACP ⇌ fa1coa + ACP in the cytosol. 12-methyl-tridecanoyl-ACP:[acyl-carrier-protein] transferase (EC 2.3.1.0), encoded by 152332_._4_._peg_._1744.
- CoA + 2 H+ + 15-methyl-hexa-decanoyl-ACP ⇌ fa11coa + ACP in the cytosol. 15-methyl-hexa-decanoyl-ACP:[acyl-carrier-protein] transferase (EC 2.3.1.0), encoded by 152332_._4_._peg_._1744.
- CoA + 2 H+ + 14-methyl-pentadecanoyl-ACP ⇌ fa6coa + ACP in the cytosol. 14-methyl-pentadecanoyl-ACP:[acyl-carrier-protein] transferase (EC 2.3.1.0), encoded by 152332_._4_._peg_._1744.
- Isovaleryl-CoA + ACP ⇌ CoA + H+ + isovaleryl-ACP in the cytosol. 3-methylbutanoyl-CoA:[acyl-carrier-protein] transferase (EC 2.3.1.0), encoded by 152332_._4_._peg_._1744.
- Malonyl-acyl-carrierprotein- + isovaleryl-ACP → CO2 + ACP + 5-methyl-3-oxo-hexanoyl-ACP in the cytosol. 3-methylbutanoyl-ACP:malonyl-[acyl-carrier-protein] C-acyltransferase (decarboxylating) (EC 2.3.1.0), encoded by (152332_._4_._peg_._1742 or 152332_._4_._peg_._742) and 152332_._4_._peg_._1746.
- NADPH + H+ + 5-methyl-3-oxo-hexanoyl-ACP → NADP + 5-methyl-3-hydroxy-hexanoyl-ACP in the cytosol. 5-methyl-3-oxo-hexanoyl-ACP:NADP+ oxidoreductase (EC 1.1.1.0), no gene assigned.
- 5-methyl-3-hydroxy-hexanoyl-ACP → H2O + 5-methyl-trans-hex-2-enoyl-ACP in the cytosol. 5-methyl-3-hydroxy-hexanoyl-ACP hydro-lyase (EC 4.2.1.0), no gene assigned.
- NADH + H+ + 5-methyl-trans-hex-2-enoyl-ACP → NAD + 5-methyl-hexanoyl-ACP in the cytosol. 5-methyl-trans-hex-2-enoyl-ACP:NAD+ oxidoreductase (A-specific) (EC 1.3.1.0), encoded by 152332_._4_._peg_._1736.
- Malonyl-acyl-carrierprotein- + 5-methyl-hexanoyl-ACP → CO2 + ACP + 7-methyl-3-oxo-octanoyl-ACP in the cytosol. 5-methyl-hexanoyl-ACP:malonyl-[acyl-carrier-protein] C-acyltransferase (decarboxylating) (EC 2.3.1.0), encoded by (152332_._4_._peg_._1742 or 152332_._4_._peg_._742) and 152332_._4_._peg_._1746.
- NADPH + H+ + 7-methyl-3-oxo-octanoyl-ACP → NADP + 7-methyl-3-hydroxy-octanoyl-ACP in the cytosol. 7-methyl-3-oxo-octanoyl-ACP:NADP+ oxidoreductase (EC 1.1.1.0), no gene assigned.
- 7-methyl-3-hydroxy-octanoyl-ACP → H2O + 7-methyl-trans-oct-2-enoyl-ACP in the cytosol. 7-methyl-3-hydroxy-octanoyl-ACP hydro-lyase (EC 4.2.1.0), no gene assigned.
- NADH + H+ + 7-methyl-trans-oct-2-enoyl-ACP → NAD + 7-methyl-octanoyl-ACP in the cytosol. 7-methyl-trans-oct-2-enoyl-ACP:NAD+ oxidoreductase (A-specific) (EC 1.3.1.0), encoded by 152332_._4_._peg_._1736.
- Malonyl-acyl-carrierprotein- + 7-methyl-octanoyl-ACP → CO2 + ACP + 9-methyl-3-oxo-decanoyl-ACP in the cytosol. 7-methyl-octanoyl-ACP:malonyl-[acyl-carrier-protein] C-acyltransferase (decarboxylating) (EC 2.3.1.0), encoded by (152332_._4_._peg_._1742 or 152332_._4_._peg_._742) and 152332_._4_._peg_._1746.
- NADPH + H+ + 9-methyl-3-oxo-decanoyl-ACP → NADP + 9-methyl-3-hydroxy-decanoyl-ACP in the cytosol. 9-methyl-3-oxo-decanoyl-ACP:NADP+ oxidoreductase (EC 1.1.1.0), no gene assigned.
- 9-methyl-3-hydroxy-decanoyl-ACP → H2O + 9-methyl-trans-dec-2-enoyl-ACP in the cytosol. 9-methyl-3-hydroxy-decanoyl-ACP hydro-lyase (EC 4.2.1.0), no gene assigned.
- NADH + H+ + 9-methyl-trans-dec-2-enoyl-ACP → NAD + 9-methyl-decanoyl-ACP in the cytosol. 9-methyl-trans-dec-2-enoyl-ACP:NAD+ oxidoreductase (A-specific) (EC 1.3.1.0), encoded by 152332_._4_._peg_._1736.
- Malonyl-acyl-carrierprotein- + 9-methyl-decanoyl-ACP → CO2 + ACP + 11-methyl-3-oxo-dodecanoyl-ACP in the cytosol. 9-methyl-decanoyl-ACP:malonyl-[acyl-carrier-protein] C-acyltransferase (decarboxylating) (EC 2.3.1.0), encoded by (152332_._4_._peg_._1742 or 152332_._4_._peg_._742) and 152332_._4_._peg_._1746.
- NADPH + H+ + 11-methyl-3-oxo-dodecanoyl-ACP → NADP + 11-methyl-3-hydroxy-dodecanoyl-ACP in the cytosol. 11-methyl-3-oxo-dodecanoyl-ACP:NADP+ oxidoreductase (EC 1.1.1.0), no gene assigned.
- 11-methyl-3-hydroxy-dodecanoyl-ACP → H2O + 11-methyl-trans-dodec-2-enoyl-ACP in the cytosol. 11-methyl-3-hydroxy-dodecanoyl-ACP hydro-lyase (EC 4.2.1.0), no gene assigned.
- NADH + H+ + 11-methyl-trans-dodec-2-enoyl-ACP → NAD + 11-methyl-dodecanoyl-ACP in the cytosol. 11-methyl-trans-dodec-2-enoyl-ACP:NAD+ oxidoreductase (A-specific) (EC 1.3.1.0), encoded by 152332_._4_._peg_._1736.
- Malonyl-acyl-carrierprotein- + 11-methyl-dodecanoyl-ACP → CO2 + ACP + 13-methyl-3-oxo-tetra-decanoyl-ACP in the cytosol. 11-methyl-dodecanoyl-ACP:malonyl-[acyl-carrier-protein] C-acyltransferase (decarboxylating) (EC 2.3.1.0), encoded by (152332_._4_._peg_._1742 or 152332_._4_._peg_._742) and 152332_._4_._peg_._1746.
- NADPH + H+ + 13-methyl-3-oxo-tetra-decanoyl-ACP → NADP + 13-methyl-3-hydroxy-tetra-decanoyl-ACP in the cytosol. 13-methyl-3-oxo-tetra-decanoyl-ACP:NADP+ oxidoreductase (EC 1.1.1.0), no gene assigned.
- 13-methyl-3-hydroxy-tetra-decanoyl-ACP → H2O + 13-methyl-trans-tetra-dec-2-enoyl-ACP in the cytosol. 13-methyl-3-hydroxy-tetra-decanoyl-ACP hydro-lyase (EC 4.2.1.0), no gene assigned.
- NADH + H+ + 13-methyl-trans-tetra-dec-2-enoyl-ACP → NAD + 13-methyl-tetra-decanoyl-ACP in the cytosol. 13-methyl-trans-tetra-dec-2-enoyl-ACP:NAD+ oxidoreductase (A-specific) (EC 1.3.1.0), encoded by 152332_._4_._peg_._1736.
- Malonyl-acyl-carrierprotein- + 13-methyl-tetra-decanoyl-ACP → CO2 + ACP + 15-methyl-3-oxo-hexa-decanoyl-ACP in the cytosol. 13-methyl-tetra-decanoyl-ACP:malonyl-[acyl-carrier-protein] C-acyltransferase (decarboxylating) (EC 2.3.1.0), encoded by (152332_._4_._peg_._1742 or 152332_._4_._peg_._742) and 152332_._4_._peg_._1746.
- NADPH + H+ + 15-methyl-3-oxo-hexa-decanoyl-ACP → NADP + 15-methyl-3-hydroxy-hexa-decanoyl-ACP in the cytosol. 15-methyl-3-oxo-hexa-decanoyl-ACP:NADP+ oxidoreductase (EC 1.1.1.0), no gene assigned.
- 15-methyl-3-hydroxy-hexa-decanoyl-ACP → H2O + 15-methyl-trans-hexa-dec-2-enoyl-ACP in the cytosol. 15-methyl-3-hydroxy-hexa-decanoyl-ACP hydro-lyase (EC 4.2.1.0), no gene assigned.
- NADH + H+ + 15-methyl-trans-hexa-dec-2-enoyl-ACP → NAD + 15-methyl-hexa-decanoyl-ACP in the cytosol. 15-methyl-trans-hexa-dec-2-enoyl-ACP:NAD+ oxidoreductase (A-specific) (EC 1.3.1.0), encoded by 152332_._4_._peg_._1736.
- NADPH + H+ + 4-methyl-3-oxo-hexanoyl-ACP → NADP + 4-methyl-3-hydroxy-hexanoyl-ACP in the cytosol. 4-methyl-3-oxo-hexanoyl-ACP:NADP+ oxidoreductase (EC 1.1.1.0), no gene assigned.
- 4-methyl-3-hydroxy-hexanoyl-ACP → H2O + 4-methyl-trans-hex-2-enoyl-ACP in the cytosol. 4-methyl-3-hydroxy-hexanoyl-ACP hydro-lyase (EC 4.2.1.0), no gene assigned.
- NADH + H+ + 4-methyl-trans-hex-2-enoyl-ACP → NAD + 4-methyl-hexanoyl-ACP in the cytosol. 4-methyl-trans-hex-2-enoyl-ACP:NAD+ oxidoreductase (A-specific) (EC 1.3.1.0), encoded by 152332_._4_._peg_._1736.
- Malonyl-acyl-carrierprotein- + 4-methyl-hexanoyl-ACP → CO2 + ACP + 6-methyl-3-oxo-octanoyl-ACP in the cytosol. 4-methyl-hexanoyl-ACP:malonyl-[acyl-carrier-protein] C-acyltransferase (decarboxylating) (EC 2.3.1.0), encoded by (152332_._4_._peg_._1742 or 152332_._4_._peg_._742) and 152332_._4_._peg_._1746.
- NADPH + H+ + 6-methyl-3-oxo-octanoyl-ACP → NADP + 6-methyl-3-hydroxy-octanoyl-ACP in the cytosol. 6-methyl-3-oxo-octanoyl-ACP:NADP+ oxidoreductase (EC 1.1.1.0), no gene assigned.
- 6-methyl-3-hydroxy-octanoyl-ACP → H2O + 6-methyl-trans-oct-2-enoyl-ACP in the cytosol. 6-methyl-3-hydroxy-octanoyl-ACP hydro-lyase (EC 4.2.1.0), no gene assigned.
- NADH + H+ + 6-methyl-trans-oct-2-enoyl-ACP → NAD + 6-methyl-octanoyl-ACP in the cytosol. 6-methyl-trans-oct-2-enoyl-ACP:NAD+ oxidoreductase (A-specific) (EC 1.3.1.0), encoded by 152332_._4_._peg_._1736.
- Malonyl-acyl-carrierprotein- + 6-methyl-octanoyl-ACP → CO2 + ACP + 8-methyl-3-oxo-decanoyl-ACP in the cytosol. 6-methyl-octanoyl-ACP:malonyl-[acyl-carrier-protein] C-acyltransferase (decarboxylating) (EC 2.3.1.0), encoded by (152332_._4_._peg_._1742 or 152332_._4_._peg_._742) and 152332_._4_._peg_._1746.
- NADPH + H+ + 8-methyl-3-oxo-decanoyl-ACP → NADP + 8-methyl-3-hydroxy-decanoyl-ACP in the cytosol. 8-methyl-3-oxo-decanoyl-ACP:NADP+ oxidoreductase (EC 1.1.1.0), no gene assigned.
- 8-methyl-3-hydroxy-decanoyl-ACP → H2O + 8-methyl-trans-dec-2-enoyl-ACP in the cytosol. 8-methyl-3-hydroxy-decanoyl-ACP hydro-lyase (EC 4.2.1.0), no gene assigned.
- NADH + H+ + 8-methyl-trans-dec-2-enoyl-ACP → NAD + 8-methyl-decanoyl-ACP in the cytosol. 8-methyl-trans-dec-2-enoyl-ACP:NAD+ oxidoreductase (A-specific) (EC 1.3.1.0), encoded by 152332_._4_._peg_._1736.
- Malonyl-acyl-carrierprotein- + 8-methyl-decanoyl-ACP → CO2 + ACP + 10-methyl-3-oxo-dodecanoyl-ACP in the cytosol. 8-methyl-decanoyl-ACP:malonyl-[acyl-carrier-protein] C-acyltransferase (decarboxylating) (EC 2.3.1.0), encoded by (152332_._4_._peg_._1742 or 152332_._4_._peg_._742) and 152332_._4_._peg_._1746.
- NADPH + H+ + 10-methyl-3-oxo-dodecanoyl-ACP → NADP + 10-methyl-3-hydroxy-dodecanoyl-ACP in the cytosol. 10-methyl-3-oxo-dodecanoyl-ACP:NADP+ oxidoreductase (EC 1.1.1.0), no gene assigned.
- 10-methyl-3-hydroxy-dodecanoyl-ACP → H2O + 10-methyl-trans-dodec-2-enoyl-ACP in the cytosol. 10-methyl-3-hydroxy-dodecanoyl-ACP hydro-lyase (EC 4.2.1.0), no gene assigned.
- NADH + H+ + 10-methyl-trans-dodec-2-enoyl-ACP → NAD + 10-methyl-dodecanoyl-ACP in the cytosol. 10-methyl-trans-dodec-2-enoyl-ACP:NAD+ oxidoreductase (A-specific) (EC 1.3.1.0), encoded by 152332_._4_._peg_._1736.
- Malonyl-acyl-carrierprotein- + 10-methyl-dodecanoyl-ACP → CO2 + ACP + 12-methyl-3-oxo-tetra-decanoyl-ACP in the cytosol. 10-methyl-dodecanoyl-ACP:malonyl-[acyl-carrier-protein] C-acyltransferase (decarboxylating) (EC 2.3.1.0), encoded by (152332_._4_._peg_._1742 or 152332_._4_._peg_._742) and 152332_._4_._peg_._1746.
- NADPH + H+ + 12-methyl-3-oxo-tetra-decanoyl-ACP → NADP + 12-methyl-3-hydroxy-tetra-decanoyl-ACP in the cytosol. 12-methyl-3-oxo-tetra-decanoyl-ACP:NADP+ oxidoreductase (EC 1.1.1.0), no gene assigned.
- 12-methyl-3-hydroxy-tetra-decanoyl-ACP → H2O + 12-methyl-trans-tetra-dec-2-enoyl-ACP in the cytosol. 12-methyl-3-hydroxy-tetra-decanoyl-ACP hydro-lyase (EC 4.2.1.0), no gene assigned.
- NADH + H+ + 12-methyl-trans-tetra-dec-2-enoyl-ACP → NAD + 12-methyl-tetra-decanoyl-ACP in the cytosol. 12-methyl-trans-tetra-dec-2-enoyl-ACP:NAD+ oxidoreductase (A-specific) (EC 1.3.1.0), encoded by 152332_._4_._peg_._1736.
- Malonyl-acyl-carrierprotein- + 12-methyl-tetra-decanoyl-ACP → CO2 + ACP + 14-methyl-3-oxo-hexa-decanoyl-ACP in the cytosol. 12-methyl-tetra-decanoyl-ACP:malonyl-[acyl-carrier-protein] C-acyltransferase (decarboxylating) (EC 2.3.1.0), encoded by (152332_._4_._peg_._1742 or 152332_._4_._peg_._742) and 152332_._4_._peg_._1746.
- NADPH + H+ + 14-methyl-3-oxo-hexa-decanoyl-ACP → NADP + 14-methyl-3-hydroxy-hexa-decanoyl-ACP in the cytosol. 14-methyl-3-oxo-hexa-decanoyl-ACP:NADP+ oxidoreductase (EC 1.1.1.0), no gene assigned.
- 14-methyl-3-hydroxy-hexa-decanoyl-ACP → H2O + 14-methyl-trans-hexa-dec-2-enoyl-ACP in the cytosol. 14-methyl-3-hydroxy-hexa-decanoyl-ACP hydro-lyase (EC 4.2.1.0), no gene assigned.
- NADH + H+ + 14-methyl-trans-hexa-dec-2-enoyl-ACP → NAD + 14-methyl-hexa-decanoyl-ACP in the cytosol. 14-methyl-trans-hexa-dec-2-enoyl-ACP:NAD+ oxidoreductase (A-specific) (EC 1.3.1.0), encoded by 152332_._4_._peg_._1736.
- → DNA replication in the cytosol. DNA replication, encoded by (152332_._4_._peg_._1042 or 152332_._4_._peg_._1724) and (152332_._4_._peg_._1046 or 152332_._4_._peg_._1664) and (152332_._4_._peg_._1047 or 152332_._4_._peg_._1314 or 152332_._4_._peg_._739) and (152332_._4_._peg_._1052 or 152332_._4_._peg_._1202) and (152332_._4_._peg_._1608 or 152332_._4_._peg_._1793) and 152332_._4_._peg_._1043 and 152332_._4_._peg_._1578 and 152332_._4_._peg_._1593 and 152332_._4_._peg_._1607 and 152332_._4_._peg_._1649 and 152332_._4_._peg_._216 and 152332_._4_._peg_._2303 and 152332_._4_._peg_._2994 and 152332_._4_._peg_._464 and 152332_._4_._peg_._470 and 152332_._4_._peg_._479 and 152332_._4_._peg_._912 and 152332_._4_._peg_._918.
- ATP + Guanidinoethyl methyl phosphate ⇌ ADP + H+ + N'-Phosphoguanidinoethyl methyl phosphate in the cytosol. ATP:guanidinoethyyl-methyl-phosphate phosphotransferase (EC 2.7.3.7), encoded by 152332_._4_._peg_._1524 or 152332_._4_._peg_._1989 or 152332_._4_._peg_._2513.
- Succinylbenzoyl-CoA → CoA + 1-4-Dihydroxy-2-naphthoate in the cytosol. O-Succinylbenzoyl-CoA 1,4-dihydroxy-2-naphthoate-lyase (EC 4.1.3.36), encoded by 152332_._4_._peg_._1505.
- ATP + H+ + ribose-5-phosphate ⇌ ADP + Ribose 1,5-bisphosphate in the cytosol. ATP:D-ribose-5-phosphate 1-phosphotransferase (EC 2.7.1.18), encoded by 152332_._4_._peg_._1962.
- FADH2 + Ubiquinone-8 → FAD + H+ + Ubiquinol-8 in the cytosol. succinate dehyrdogenase, encoded by 152332_._4_._peg_._2367.
- CMP-N-acetylneuraminate + GT1a ⇌ CMP + H+ + GQ1 in the cytosol. rxn03463 (EC 2.4.99.8), encoded by 152332_._4_._peg_._1570.
- Neu5Ac + GT1b ⇌ H2O + GQ1 in the cytosol. Acylneuraminyl hydrolase (EC 3.2.1.18), encoded by 152332_._4_._peg_._1118.
- H2O + LACT ⇌ D-Glucose + Galactose in the cytosol. Lactose galactohydrolase (EC 3.2.1.108, 3.2.1.23), encoded by 152332_._4_._peg_._1177 or 152332_._4_._peg_._2712 or 152332_._4_._peg_._1176 or 152332_._4_._peg_._2712.
- H2O + Maltopentaose ⇌ D-Glucose + Maltotetraose in the cytosol. Maltodextrin glucosidase (maltopentaose), encoded by 152332_._4_._peg_._953.
- 2 H+ + 2 Glucose-1-phosphate ⇌ D-Glucose + D-glucose-1,6-biphosphate in the cytosol. D-Glucose-1-phosphate:D-glucose-1-phosphate 6-phosphotransferase (EC 2.7.1.41), encoded by 152332_._4_._peg_._1143 or 152332_._4_._peg_._1164.
- H2O + Maltohexaose ⇌ D-Glucose + Maltopentaose in the cytosol. Maltodextrin glucosidase (maltohexaose), encoded by 152332_._4_._peg_._953.
- H2O + Maltotetraose ⇌ D-Glucose + Amylotriose in the cytosol. Maltodextrin glucosidase (maltotetraose), encoded by 152332_._4_._peg_._953.
- D-Glucose ⇌ D-Fructose in the cytosol. D-glucose aldose-ketose-isomerase (EC 5.3.1.5), encoded by 152332_._4_._peg_._1333.
- ATP + D-Fructose ⇌ ADP + H+ + D-fructose-6-phosphate in the cytosol. ATP:D-fructose 6-phosphotransferase (EC 2.7.1.1, 2.7.1.4), encoded by 152332_._4_._peg_._1337.
- ITP + D-fructose-6-phosphate ⇌ H+ + IDP + D-fructose-1,6-bisphosphate in the cytosol. ITP:D-fructose-6-phosphate 1-phosphotransferase (EC 2.7.1.11), encoded by 152332_._4_._peg_._2975 or 152332_._4_._peg_._392 or 152332_._4_._peg_._774.
- UTP + D-fructose-6-phosphate ⇌ UDP + H+ + D-fructose-1,6-bisphosphate in the cytosol. UTP:D-fructose-6-phosphate 1-phosphotransferase (EC 2.7.1.11), encoded by 152332_._4_._peg_._2975 or 152332_._4_._peg_._392 or 152332_._4_._peg_._774.
- ADP + D-fructose-6-phosphate ⇌ AMP + 2 H+ + D-fructose-1,6-bisphosphate in the cytosol. ADP:D-fructose-6-phosphate 1-phosphotransferase (EC 2.7.1.146), encoded by 152332_._4_._peg_._1346 or 152332_._4_._peg_._283.